N-acetylneuraminate degradation in Salipiger pallidus

Class: Amino-sugar metabolism. Proteins placed by automatic annotation (unreviewed entries).

Sub-pathway: D-fructose 6-phosphate from N-acetylneuraminate
Step 5 of 5: glucosamine-6-phosphate deaminase (EC 3.5.99.6). Genes: nagB (GCM10011415_36730, A0A8J3EI73)
  alpha-D-glucosamine 6-phosphate + H2O = beta-D-fructose 6-phosphate + NH4(+) [RHEA:12172]
